Methylglyoxal degradation in Jaapia argillacea MUCL 33604

Class: Secondary metabolite metabolism. Proteins placed by automatic annotation (unreviewed entries).

Sub-pathway: (R)-lactate from methylglyoxal
Step 1 of 2: lactoylglutathione lyase (EC 4.4.1.5). Genes: JAAARDRAFT_327959 (A0A067PLF3)
  (R)-S-lactoylglutathione = methylglyoxal + glutathione [RHEA:19069]
Step 2 of 2: hydroxyacylglutathione hydrolase (EC 3.1.2.6). Genes: JAAARDRAFT_124687 (A0A067Q0N0)
  an S-(2-hydroxyacyl)glutathione + H2O = a 2-hydroxy carboxylate + glutathione + H(+) [RHEA:21864]
